Organism: Tribolium castaneum. Proteins placed by automatic annotation (unreviewed entries).

Member: carnitine O-palmitoyltransferase (EC 2.3.1.21). Genes: AUGUSTUS-3.0.2_02462 (TcasGA2_TC002462, D6WI25)
  (R)-carnitine + hexadecanoyl-CoA = O-hexadecanoyl-(R)-carnitine + CoA [RHEA:12661]
Member: enoyl-CoA hydratase (EC 4.2.1.17); 3-hydroxyacyl-CoA dehydrogenase (EC 1.1.1.35); long-chain-3-hydroxyacyl-CoA dehydrogenase (EC 1.1.1.211). Genes: AUGUSTUS-3.0.2_14680 (TcasGA2_TC014680, D6WNJ5)
  a (3S)-3-hydroxyacyl-CoA = a (2E)-enoyl-CoA + H2O [RHEA:16105]
  a (3S)-3-hydroxyacyl-CoA + NAD(+) = a 3-oxoacyl-CoA + NADH + H(+) [RHEA:22432]
  a 4-saturated-(3S)-3-hydroxyacyl-CoA = a (3E)-enoyl-CoA + H2O [RHEA:20724]
  (3S)-hydroxyhexadecanoyl-CoA + NAD(+) = 3-oxohexadecanoyl-CoA + NADH + H(+) [RHEA:31159]
  (3S)-hydroxydecanoyl-CoA + NAD(+) = 3-oxodecanoyl-CoA + NADH + H(+) [RHEA:31187]
  (3S)-hydroxyoctanoyl-CoA + NAD(+) = 3-oxooctanoyl-CoA + NADH + H(+) [RHEA:31195]
  (3S)-hydroxyhexadecanoyl-CoA = (2E)-hexadecenoyl-CoA + H2O [RHEA:31163]
  (3S)-3-hydroxydodecanoyl-CoA + NAD(+) = 3-oxododecanoyl-CoA + NADH + H(+) [RHEA:31179]
  (3S)-hydroxytetradecanoyl-CoA + NAD(+) = 3-oxotetradecanoyl-CoA + NADH + H(+) [RHEA:31167]
  (3S)-3-hydroxydodecanoyl-CoA = (2E)-dodecenoyl-CoA + H2O [RHEA:31075]
  (3S)-hydroxyoctanoyl-CoA = (2E)-octenoyl-CoA + H2O [RHEA:31199]
  1'-[1,2-di-(9Z,12Z-octadecadienoyl)-sn-glycero-3-phospho]-3'-[1-(9Z,12Z-octadecadienoyl)-sn-glycero-3-phospho]-glycerol + (9Z,12Z)-octadecadienoyl-CoA = 1',3'-bis-[1,2-di-(9Z,12Z-octadecadienoyl)-sn-glycero-3-phospho]-glycerol + CoA [RHEA:43672]
  1'-[1,2-di-(9Z,12Z-octadecadienoyl)-sn-glycero-3-phospho]-3'-[1-(9Z,12Z-octadecadienoyl)-sn-glycero-3-phospho]-glycerol + (9Z)-octadecenoyl-CoA = 1'-[1,2-di-(9Z,12Z-octadecadienoyl)-sn-glycero-3-phospho]-3'-[1-(9Z,12Z-octadecadienoyl)-2-(9Z-octadecenoyl)-sn-glycero-3-phospho]-glycerol + CoA [RHEA:43676]
  1'-[1,2-di-(9Z,12Z-octadecadienoyl)-sn-glycero-3-phospho]-3'-[1-(9Z,12Z-octadecadienoyl)-sn-glycero-3-phospho]-glycerol + hexadecanoyl-CoA = 1'-[1,2-di-(9Z,12Z-octadecadienoyl)-sn-glycero-3-phospho]-3'-[1-(9Z,12Z-octadecadienoyl)-2-hexadecanoyl-sn-glycero-3-phospho]-glycerol + CoA [RHEA:43680]
  a long-chain (3S)-3-hydroxy fatty acyl-CoA + NAD(+) = a long-chain 3-oxo-fatty acyl-CoA + NADH + H(+) [RHEA:52656]
Member. Genes: AUGUSTUS-3.0.2_04777 (TcasGA2_TC004777, D6W820)
  4,8-dimethylnonanoyl-CoA + (R)-carnitine = O-4,8-dimethylnonanoyl-(R)-carnitine + CoA [RHEA:44860]
Member. Genes: AUGUSTUS-3.0.2_03878 (TcasGA2_TC003878, D6WH44), AUGUSTUS-3.0.2_01523 (TcasGA2_TC001523, D7EI39)
  (3E,5Z,8Z,11Z,14Z)-eicosapentaenoyl-CoA = (2E,4E,8Z,11Z,14Z)-eicosapentaenoyl-CoA [RHEA:45224]
  (3E,5Z)-octadienoyl-CoA = (2E,4E)-octadienoyl-CoA [RHEA:45244]
Other members. Genes: AUGUSTUS-3.0.2_09495 (TcasGA2_TC009495, D6WRU6)

Pathway: fatty acid beta-oxidation (lipid metabolism) in Tribolium castaneum.
